One subsystem of EMBL GEMs Chryseobacterium taihuense CGMCC 1 10941, a genome-scale metabolic model of Chryseobacterium taihuense CGMCC 1 10941: 3 reactions and 2 genes.
The model file names no subsystems; reactions are grouped by the subsystem or pathway that their identifiers have in BiGG, VMH, KEGG or MetaCyc, so a group may be only a fragment of its pathway.

reaction | equation | compartment | EC | gene rule | PMID
L-alanine dehydrogenase | L-Alanine + H2O + NAD+ -> H+ + NADH + Ammonium + Pyruvate | cytosol | 1.4.1.1 | WP_089745460.1 | -
Phenylacetate-CoA ligase (indoleacetate) | ATP + CoA + Indole 3 acetate -> AMP + Diphosphate + S-2-(indol-3-yl)acetyl-CoA | cytosol | - | - | -
PUTA3 | L-Glutamate 5-semialdehyde + H2O + NAD+ -> L-Glutamate + 2 H+ + NADH | cytosol | 1.2.1.88 | WP_089744402.1 | -

Subsystem: Amino Acid Metabolism